Propanoate degradation in Streptomonospora nanhaiensis

Class: Organic acid metabolism. Proteins placed by automatic annotation (unreviewed entries).

Member: aconitate hydratase (EC 4.2.1.3). Genes: HNR12_000130 (A0A853BEU0), HNR12_000967 (A0A853BI46)
  citrate = D-threo-isocitrate [RHEA:10336]
Member: 3-isopropylmalate dehydratase (EC 4.2.1.33). Genes: leuC (HNR12_002019, A0A853BMN2)
  (2R,3S)-3-isopropylmalate = (2S)-2-isopropylmalate [RHEA:32287]
